A KEGG organism pathway
Organism: Horticoccus luteus (Prokaryotes > Bacteria > Verrucomicrobiota > Horticoccus)
Derived from the reference map by orthology, which does not show that the pathway is active here.

## Reaction sequence 1 (genes listed for only part of it)
Step 1: Hydroxyproline <=> cis-4-Hydroxy-D-proline (R03296, EC 5.1.1.8). Catalysed by 4-hydroxyproline epimerase: K0B96_03380.
Step 2: cis-4-Hydroxy-D-proline => 1-Pyrroline-4-hydroxy-2-carboxylate. Reaction R11428. No gene is listed for this step.
Step 3: 1-Pyrroline-4-hydroxy-2-carboxylate => 2,5-Dioxopentanoate. Reaction R02280. No gene is listed for this step.
Step 4: 2,5-Dioxopentanoate => 2-Oxoglutarate. 2,5-Dioxopentanoate + NADP+ + H2O <=> 2-Oxoglutarate + NADPH + H+ (R00264, EC 1.2.1.26). Catalysed by 2,5-dioxopentanoate dehydrogenase: K0B96_03390.

## Further reactions
* L-Alanine <=> D-Alanine (R00401, EC 5.1.1.1). Catalysed by alanine racemase: alr (K0B96_07610).
* D-Alanine => D-Alanyl-D-alanine. ATP + 2 D-Alanine <=> ADP + Orthophosphate + D-Alanyl-D-alanine (R01150, EC 6.3.2.4). Catalysed by D-alanine-D-alanine ligase: K0B96_12255.
* D-Glutamate => UDP-N-acetylmuramoyl-L-alanyl-D-glutamate. ATP + UDP-N-acetylmuramoyl-L-alanine + D-Glutamate <=> ADP + Orthophosphate + UDP-N-acetylmuramoyl-L-alanyl-D-glutamate (R02783, EC 6.3.2.9). Catalysed by UDP-N-acetylmuramoylalanine--D-glutamate ligase: murD (K0B96_12280).
* D-Phenylalanine => Phenylpyruvate. D-Phenylalanine + H2O + Quinone <=> Phenylpyruvate + Ammonia + Hydroquinone (R01374, EC 1.4.5.1). Catalysed by D-amino-acid dehydrogenase: K0B96_03385.
* LL-2,6-Diaminoheptanedioate <=> meso-2,6-Diaminoheptanedioate (R02735, EC 5.1.1.7). Catalysed by diaminopimelate epimerase: dapF (K0B96_10150).
* meso-2,6-Diaminoheptanedioate => L-Lysine. meso-2,6-Diaminoheptanedioate <=> L-Lysine + CO2 (R00451, EC 4.1.1.20). Catalysed by diaminopimelate decarboxylase: lysA (K0B96_01375), K0B96_06365.

Name of this pathway: D-Amino acid metabolism - Horticoccus luteus
KEGG pathway ole00470
Class: Metabolism > Metabolism of other amino acids
